Carbohydrates and related molecules in Treponema berlinense ATCC BAA 909
Subsystem of EMBL GEMs Treponema berlinense ATCC BAA 909, a genome-scale metabolic model of Treponema berlinense ATCC BAA 909. It holds 3 reactions and 1 gene.
The model file names no subsystems; reactions are grouped by the subsystem or pathway that their identifiers have in BiGG, VMH, KEGG or MetaCyc, so a group may be only a fragment of its pathway.

1. Aldehyde dehydrogenase  aminoacetaldehyde  NAD (ALDD31_1)
   H2O + NAD+ + Aminoacetaldehyde → Glycine + H+ + NADH  (cytosol)

2. Arabinose reductase (ARABRr), EC 1.1.1.2, 1.1.1.21
   L-Arabinose + H+ + NADPH ⇌ NADP+ + L Arabinitol  (cytosol)
   Genes: B5D47_RS06570

3. Methyl cis aconitase (MCA)
   2-Methylcitrate ⇌ Methylisocitrate  (cytosol)